One subsystem of AGORA2 Escherichia coli IMT2125, a genome-scale metabolic model of Escherichia coli IMT2125, version 2.01: 25 reactions and 31 genes.

reaction | equation | compartment | EC | gene rule | PMID
aconitase (half-reaction A, Citrate hydro-lyase) | Citrate <=> cis-Aconitate + H2O | cytosol | 4.2.1.3 | BN17_RS20735 or (BN17_RS15140 and BN17_RS15140) | -
aconitase (half-reaction B, Isocitrate hydro-lyase) | cis-Aconitate + H2O <=> Isocitrate | cytosol | 4.2.1.3 | BN17_RS20735 or (BN17_RS15140 and BN17_RS15140) | -
isocitrate dehydrogenase NAD irreversible | Isocitrate + NAD+ => 2-Oxoglutarate + CO2 + NADH | cytosol | - | - | -
2-oxoglutarate dehydrogenase | 2-Oxoglutarate + H+ + Thiamine diphosphate => 3-Carboxy-1-hydroxypropyl-ThPP + CO2 | cytosol | 1.2.4.2 | 562.1188.115_13.peg or 562.1188.728_11.peg or 562.1188.729_12.peg | -
3-Carboxy-1-hydroxypropyl-ThPP:lipoamide | 3-Carboxy-1-hydroxypropyl-ThPP + lipoamide <=> S-Succinyldihydrolipoamide + Thiamine diphosphate | cytosol | 1.2.4.2 | 562.1188.115_13.peg or 562.1188.728_11.peg or 562.1188.729_12.peg | -
Isocitrate Dehydrogenase (NADP) | Isocitrate + NADP+ => 2-Oxoglutarate + CO2 + NADPH | cytosol | 1.1.1.42 | 562.1188.1237_7.peg | -
Isocitrate lyase | Isocitrate => glyoxylate + Succinate | cytosol | 4.1.3.1 | 562.1188.4271_41.peg | -
succinate dehydrogenase | FAD + Succinate => FADH2 + Fumarate | cytosol | - | - | -
fumarate reductase | Fumarate + Menaquinol 8 => Menaquinone 8 + Succinate | cytosol | 1.3.99.1 | 562.1188.4439_26.peg or 562.1188.4440_24.peg | -
Malate dehydrogenase (menaquinone 8 as acceptor) | L-malate + Menaquinone 8 => Menaquinol 8 + Oxaloacetate | cytosol | 1.1.5.4 | 562.1188.2310_40.peg | -
Malate Dehydrogenase | L-malate + NAD+ <=> H+ + NADH + Oxaloacetate | cytosol | 1.1.1.299, 1.1.1.37 | 562.1188.3464_38.peg | -
Oxaloacetate synthase, reversible | Citrate + CoA + H+ <=> Acetyl-CoA + H2O + Oxaloacetate | cytosol | 2.3.3.1, 2.3.3.3, 4.1.3.7 | 562.1188.722.peg | -
phosphoenolpyruvate carboxykinase | ATP + Oxaloacetate => ADP + CO2 + Phosphoenolpyruvate | cytosol | 4.1.1.49 | - | -
succinate dehydrogenase (irreversible) (menaquinone8) | Menaquinone 8 + Succinate => Fumarate + Menaquinol 8 | cytosol | - | 562.1188.4490_27.peg or 562.1188.723_29.peg or 562.1188.724_33.peg | -
fumarate reductase | 2-Demethylmenaquinol 8 + Fumarate => 2-Demethylmenaquinone 8 + Succinate | cytosol | 1.3.99.1 | 562.1188.4439_26.peg or 562.1188.4440_24.peg | -
succinate dehydrogenase (irreversible) | Ubiquinone-8 + Succinate => Fumarate + Ubiquinol-8 | cytosol | 1.3.5.2 | 562.1188.4490_27.peg or 562.1188.723_29.peg or 562.1188.724_33.peg | -
fumarate reductase | Fumarate + Ubiquinol-8 => Ubiquinone-8 + Succinate | cytosol | 1.3.99.1 | - | -
succinyl-CoA synthetase (ADP-forming) | ATP + CoA + Succinate <=> ADP + phosphate + Succinyl-CoA | cytosol | 6.2.1.5 | 562.1188.730_21.peg or 562.1188.731_20.peg | -
succinyl-CoA:enzyme N6-(dihydrolipoyl)lysine S-succinyltransferase, irreversible | dihydrolipoamide + Succinyl-CoA => S-Succinyldihydrolipoamide + CoA | cytosol | - | 562.1188.115_13.peg or 562.1188.728_11.peg or 562.1188.729_12.peg | -
Fumarase | Fumarate + H2O <=> L-malate | cytosol | 4.2.1.2 | 562.1188.1660_36.peg or 562.1188.1661_34.peg or 562.1188.4405_34.peg | -
(S)-Malate:FAD oxidoreductase, irreversible | FAD + L-malate => FADH2 + Oxaloacetate | cytosol | - | BN17_RS10925 | -
Malate dehydrogenase (ubiquinone 8 as acceptor) | L-malate + Ubiquinone-8 => Oxaloacetate + Ubiquinol-8 | cytosol | 1.1.5.4 | 562.1188.2310_40.peg | -
malic enzyme (NAD) | L-malate + NAD+ => CO2 + NADH + Pyruvate | cytosol | 1.1.1.38 | BN17_RS14340 | -
Citrate Lyase | Citrate => Acetate + Oxaloacetate | cytosol | 4.1.3.6 | BN17_RS18500 or BN17_RS18505 or BN17_RS18495 | -
succinate dehyrdogenase | FADH2 + Ubiquinone-8 <=> FAD + Ubiquinol-8 | cytosol | 1.3.99.1 | ((BN17_RS01305 or BN17_RS18065) and (BN17_RS18060 or BN17_RS01310)) or BN17_RS18075 or BN17_RS18070 | -

Genes: 562.1188.115_13.peg, 562.1188.728_11.peg, 562.1188.729_12.peg, BN17_RS20735, BN17_RS15140, BN17_RS18500, BN17_RS18505, BN17_RS18495, 562.1188.4439_26.peg, 562.1188.4440_24.peg, 562.1188.1660_36.peg, 562.1188.1661_34.peg, 562.1188.4405_34.peg, 562.1188.1237_7.peg, 562.1188.4271_41.peg, BN17_RS10925, 562.1188.3464_38.peg, 562.1188.2310_40.peg, BN17_RS14340, 562.1188.722.peg, BN17_RS01305, BN17_RS18065, BN17_RS18060, BN17_RS01310, BN17_RS18075, BN17_RS18070, 562.1188.4490_27.peg, 562.1188.723_29.peg, 562.1188.724_33.peg, 562.1188.730_21.peg, 562.1188.731_20.peg

Subsystem: Citric acid cycle